KBase model GCF_000013185.1: Folate biosynthesis
Organism: Baumannia cicadellinicola str. Hc (Homalodisca coagulata)
13 reactions and 8 genes.
The model file names no subsystems; reactions are grouped by the subsystem or pathway that their identifiers have in BiGG, VMH, KEGG or MetaCyc, so a group may be only a fragment of its pathway.

1. chorismate:L-glutamine aminotransferase (rxn01257_c0), EC 2.6.1.85
   L-Glutamine + Chorismate <=> L-Glutamate + ADC  (cytosol)
   Genes: BCI_RS02725 or BCI_RS02245

2. 7,8-dihydropteroate:L-glutamate ligase (ADP-forming) (rxn01603_c0), EC 6.3.2.12, 6.3.2.17
   ATP + L-Glutamate + Dihydropteroate => ADP + Phosphate + H+ + Dihydrofolate  (cytosol)
   Genes: BCI_RS01810

3. Tetrahydrofolate:L-glutamate gamma-ligase (ADP-forming) (rxn00689_c0), EC 6.3.2.17
   ATP + L-Glutamate + Tetrahydrofolate => ADP + Phosphate + H+ + THF-L-glutamate  (cytosol)
   Genes: BCI_RS01810

4. 4-amino-4-deoxychorismate pyruvate-lyase (rxn03841_c0), EC 4.1.3.38
   ADC => Pyruvate + H+ + ABEE  (cytosol)
   Genes: BCI_RS02145

5. 2-amino-4-hydroxy-6-hydroxymethyl-7,8-dihydropteridine-diphosphate:4-aminobenzoate 2-amino-4-hydroxydihydropteridine-6-methenyltransferase (rxn02201_c0), EC 2.5.1.15
   ABEE + 2-Amino-4-hydroxy-6-hydroxymethyl-7-8-dihydropteridinediphosphate => PPi + H+ + Dihydropteroate  (cytosol)
   Genes: BCI_RS03155

6. 2-amino-4-hydroxy-6-hydroxymethyl-7,8-dihydropteridine:4-aminobenzoate 2-amino-4-hydroxydihydropteridine-6-methenyltransferase (rxn02200_c0), EC 2.5.1.15
   ABEE + 6-hydroxymethyl dihydropterin <=> H2O + Dihydropteroate  (cytosol)
   Genes: BCI_RS03155

7. GTP 8,9-hydrolase (rxn00302_c0), EC 3.5.4.16
   H2O + GTP => Formamidopyrimidine nucleoside triphosphate  (cytosol)
   Genes: BCI_RS01955

8. formamidopyrimidine nucleoside triphosphate amidohydrolase (rxn03419_c0), EC 3.5.4.16
   H2O + Formamidopyrimidine nucleoside triphosphate <=> Formate + H+ + 2,5-Diaminopyrimidine nucleoside triphosphate  (cytosol)
   Genes: BCI_RS01955

9. 2,5-Diaminopyrimidine nucleoside triphosphate mutase (rxn03421_c0), EC 3.5.4.16
   2,5-Diaminopyrimidine nucleoside triphosphate <=> 2,5-Diamino-6-(5'-triphosphoryl-3',4'-trihydroxy-2'-oxopentyl)- amino-4-oxopyrimidine  (cytosol)
   Genes: BCI_RS01955

10. 2-Amino-4-hydroxy-6-(erythro-1,2,3-trihydroxypropyl) dihydropteridine triphosphate hydrolase (rxn03174_c0), EC 3.5.4.16
   2,5-Diamino-6-(5'-triphosphoryl-3',4'-trihydroxy-2'-oxopentyl)- amino-4-oxopyrimidine => H2O + 7,8-Dihydroneopterin 3'-triphosphate  (cytosol)
   Genes: BCI_RS01955

11. 2-Amino-4-hydroxy-6-(erythro-1,2,3-trihydroxypropyl) dihydropteridine triphosphate phosphohydrolase (alkaline optimum) (rxn03167_c0), EC 3.1.3.1
   3 H2O + 7,8-Dihydroneopterin 3'-triphosphate => 3 Phosphate + 3 H+ + Dihydroneopterin  (cytosol)

12. 2-amino-4-hydroxy-6-(D-erythro-1,2,3-trihydroxypropyl)-7,8-dihydropteridine glycolaldehyde-lyase (rxn02504_c0), EC 4.1.2.25
   Dihydroneopterin <=> Glycolaldehyde + 6-hydroxymethyl dihydropterin  (cytosol)
   Genes: BCI_RS03070

13. ATP:2-amino-4-hydroxy-6-hydroxymethyl-7,8-dihydropteridine 6'-pyrophosphotransferase (rxn02503_c0), EC 2.7.6.3
   ATP + 6-hydroxymethyl dihydropterin <=> AMP + H+ + 2-Amino-4-hydroxy-6-hydroxymethyl-7-8-dihydropteridinediphosphate  (cytosol)
   Genes: BCI_RS01125

Genes: BCI_RS03155, BCI_RS03070, BCI_RS01955, BCI_RS01125, BCI_RS02145, BCI_RS02725, BCI_RS02245, BCI_RS01810